Pathway: Sulfur relay system - Pelagibacterium halotolerans
KEGG pathway phl04122
Organism: Pelagibacterium halotolerans (Prokaryotes > Bacteria > Alphaproteobacteria > Pelagibacterium)
The steps and any description are KEGG's general ones. This genome's genes are matched to them by orthology.
Class: Genetic Information Processing > Folding, sorting and degradation

Interactions and regulation (reference wiring, genes placed by orthology)
KKY_1536 [iscS]/KKY_2686 [iscS] activates KKY_2268 [TST]/KKY_807 [TST].
KKY_1536 [iscS]/KKY_2686 [iscS] activates KKY_3008 [tusA].
KKY_2163 [moaD] binds KKY_3429 [moeB].
KKY_2163 [moaD] activates KKY_2164 [MOCS2B].
KKY_1536 [iscS]/KKY_2686 [iscS] activates KKY_3429 [moeB].

Genes
KKY_2398: tRNA (5-methylaminomethyl-2-thiouridylate)-methyltransferase [K00566; EC 2.8.1.13]
KKY_2268: thiosulfate sulfurtransferase, rhodanese [K01011; EC 2.8.1.1, 2.8.1.2]
KKY_807: thiosulfate sulfurtransferase, rhodanese [K01011; EC 2.8.1.1, 2.8.1.2]
KKY_2164: molybdenum cofactor biosynthesis protein MoaE, molybdopterin converting factor subunit 2 [K03635; EC 2.8.1.12]
KKY_2163: sulfur-carrier protein [K03636]
KKY_1370: molybdenum cofactor biosynthesis protein MoaC [K03637; EC 4.6.1.17]
KKY_531: molybdenum cofactor biosynthesis protein MoaB [K03638; EC 2.7.7.75]
KKY_874: molybdenum cofactor biosynthesis protein MoaA [K03639; EC 4.1.99.22]
KKY_3008: tRNA 2-thiouridine synthesizing protein A [K04085; EC 2.8.1.-]
KKY_1536: cysteine desulfurase [K04487; EC 2.8.1.7]
KKY_2686: cysteine desulfurase [K04487; EC 2.8.1.7]
KKY_3429: molybdopterin biosynthesis protein MoeB [K21029; EC 2.7.7.80]
